Organism: Solanum lycopersicum
Source: MapMan bin assignment (MapMan store resource 539)

Genes assigned to this bin (1):
- LOC101261226 (uncharacterized LOC101261226)

MapMan bin: Nucleotide metabolism > purines > catabolism > IMP/GMP-specific phosphohydrolase
Identifier: 6.1.5.1
Parent bin: Nucleotide metabolism > purines > catabolism
